L-isoleucine biosynthesis in Candidatus Pantoea soli

Class: Amino-acid biosynthesis. Proteins placed by automatic annotation (unreviewed entries).

Sub-pathway: 2-oxobutanoate from L-threonine
Step 1 of 1: threonine ammonia-lyase (EC 4.3.1.19). Genes: ilvA (D8B20_16600, A0A518XGW9)
  L-threonine = 2-oxobutanoate + NH4(+) [RHEA:22108]

Sub-pathway: L-isoleucine from 2-oxobutanoate
Step 1 of 4: acetolactate synthase (EC 2.2.1.6). Genes: D8B20_03235 (A0A518X9T4), ilvN (D8B20_03240, A0A518X9U1), D8B20_16620 (A0A518XGS6)
  2 pyruvate + H(+) = (2S)-2-acetolactate + CO2 [RHEA:25249]
Step 2 of 4: ketol-acid reductoisomerase (NADP(+)) (EC 1.1.1.86); ketol-acid reductoisomerase [NAD(P)(+)] (EC 1.1.1.383). Genes: ilvC (D8B20_16590, A0A518XGT3)
  (2R)-2,3-dihydroxy-3-methylbutanoate + NADP(+) = (2S)-2-acetolactate + NADPH + H(+) [RHEA:22068]
  (2R,3R)-2,3-dihydroxy-3-methylpentanoate + NADP(+) = (S)-2-ethyl-2-hydroxy-3-oxobutanoate + NADPH + H(+) [RHEA:13493]
Step 3 of 4: dihydroxy-acid dehydratase (EC 4.2.1.9). Genes: ilvD (D8B20_16605, A0A518XGR7)
  (2R)-2,3-dihydroxy-3-methylbutanoate = 3-methyl-2-oxobutanoate + H2O [RHEA:24809]
  (2R,3R)-2,3-dihydroxy-3-methylpentanoate = (S)-3-methyl-2-oxopentanoate + H2O [RHEA:27694]
Step 4 of 4: branched-chain-amino-acid transaminase (EC 2.6.1.42). Genes: ilvE (D8B20_16610, A0A518XGS5)
  L-valine + 2-oxoglutarate = 3-methyl-2-oxobutanoate + L-glutamate [RHEA:24813]
  L-leucine + 2-oxoglutarate = 4-methyl-2-oxopentanoate + L-glutamate [RHEA:18321]
  L-isoleucine + 2-oxoglutarate = (S)-3-methyl-2-oxopentanoate + L-glutamate [RHEA:24801]
